Ubiquinone biosynthesis in Nomascus leucogenys

Class: Cofactor biosynthesis. Proteins placed by automatic annotation (unreviewed entries).

Member: 4-hydroxybenzoate polyprenyltransferase (EC 2.5.1.39). Genes: COQ2 (G1RCR1)
  an all-trans-polyprenyl diphosphate + 4-hydroxybenzoate = a 4-hydroxy-3-(all-trans-polyprenyl)benzoate + diphosphate [RHEA:44504]
  all-trans-decaprenyl diphosphate + 4-hydroxybenzoate = 4-hydroxy-3-(all-trans-decaprenyl)benzoate + diphosphate [RHEA:44564]
  all-trans-nonaprenyl diphosphate + 4-hydroxybenzoate = 4-hydroxy-3-(all-trans-nonaprenyl)benzoate + diphosphate [RHEA:17709]
Member: 4-hydroxybenzoate polyprenyltransferase (EC 2.5.1.39). Genes: UBIAD1 (G1REN7)
  all-trans-decaprenyl diphosphate + 4-hydroxybenzoate = 4-hydroxy-3-(all-trans-decaprenyl)benzoate + diphosphate [RHEA:44564]
  menadiol + (2E,6E,10E)-geranylgeranyl diphosphate = menaquinol-4 + diphosphate [RHEA:74083]
Member: 2-methoxy-6-polyprenyl-1,4-benzoquinol methylase (EC 2.1.1.201). Genes: COQ5 (G1S0N6)
  2-methoxy-6-(all-trans-decaprenyl)benzene-1,4-diol + S-adenosyl-L-methionine = 5-methoxy-2-methyl-3-(all-trans-decaprenyl)benzene-1,4-diol + S-adenosyl-L-homocysteine + H(+) [RHEA:44764]
Member: 3-demethoxyubiquinol 3-hydroxylase (EC 1.14.99.60). Genes: COQ7 (A0A2I3H0N0)
  a 5-methoxy-2-methyl-3-(all-trans-polyprenyl)benzene-1,4-diol + AH2 + O2 = a 3-demethylubiquinol + A + H2O [RHEA:50908]
Member: polyprenyldihydroxybenzoate methyltransferase (EC 2.1.1.114); 3-demethylubiquinol 3-O-methyltransferase (EC 2.1.1.64). Genes: COQ3 (G1RTK7)
  a 3-demethylubiquinone + S-adenosyl-L-methionine = a ubiquinone + S-adenosyl-L-homocysteine [RHEA:81215]
  3,4-dihydroxy-5-(all-trans-decaprenyl)benzoate + S-adenosyl-L-methionine = 4-hydroxy-3-methoxy-5-(all-trans-decaprenyl)benzoate + S-adenosyl-L-homocysteine + H(+) [RHEA:44492]
  3-demethylubiquinol-10 + S-adenosyl-L-methionine = ubiquinol-10 + S-adenosyl-L-homocysteine + H(+) [RHEA:44412]
Member: 4-hydroxy-3-methoxy-5-polyprenylbenzoate decarboxylase (EC 4.1.1.130). Genes: COQ4 (G1S722)
  4-hydroxy-3-methoxy-5-(all-trans-decaprenyl)benzoate + H(+) = 2-methoxy-6-(all-trans-decaprenyl)phenol + CO2 [RHEA:81275]
Member: 2-methoxy-6-polyprenylphenol 4-hydroxylase (EC 1.14.15.46); 4-hydroxy-3-polyprenylbenzoate 5-hydroxylase (EC 1.14.15.45). Genes: COQ6 (G1S245)
  2-methoxy-6-(all-trans-decaprenyl)phenol + 2 reduced [2Fe-2S]-[ferredoxin] + O2 + 2 H(+) = 2-methoxy-6-(all-trans-decaprenyl)benzene-1,4-diol + 2 oxidized [2Fe-2S]-[ferredoxin] + H2O [RHEA:81295]
  4-hydroxy-3-(all-trans-decaprenyl)benzoate + 2 reduced [2Fe-2S]-[ferredoxin] + O2 + 2 H(+) = 3,4-dihydroxy-5-(all-trans-decaprenyl)benzoate + 2 oxidized [2Fe-2S]-[ferredoxin] + H2O [RHEA:81259]
Other members. Genes: COQ9 (G1QRU8), COQ8A (G1RUN2)
